# Ribosome biogenesis in eukaryotes - Pectobacterium polonicum
KEGG pathway ppoo03008
Organism: Pectobacterium polonicum (Prokaryotes > Bacteria > Enterobacteria > Pectobacterium)
Projected from a reference pathway through KEGG orthologs, so not all of it need apply to this organism.
Only part of this genome's gene assignments is listed here.
Class: Genetic Information Processing > Translation

## Genes
rnc (LW347_15615): ribonuclease III [K03685; EC 3.1.26.3]
orn (LW347_19060): oligoribonuclease [K13288; EC 3.1.-.-]
